DUMP biosynthesis in Zosterops hypoxanthus

Class: Pyrimidine metabolism. Proteins placed by automatic annotation (unreviewed entries).

Sub-pathway: dUMP from dCTP (dUTP route)
Step 2 of 2: dUTP diphosphatase (EC 3.6.1.23). Genes: Dut (ZOSHYP_R09362, A0A7L2KVT1)
  dUTP + H2O = dUMP + diphosphate + H(+) [RHEA:10248]
